Organism: Setaria italica
Source: MapMan bin assignment (PLAZA 5.0)

Genes assigned to this bin (2):
- Seita.9G049800
- Seita.J018400

MapMan bin: Photosynthesis > photophosphorylation > photosystem II > PS-II complex > component PsbZ
Identifier: 1.1.1.2.14
Parent bin: Photosynthesis > photophosphorylation > photosystem II > PS-II complex
